Amino acid metabolism > degradation > branched-chain amino acid > acyl-CoA dehydrogenase oxidation > ETF electron transfer flavoprotein heterodimer > subunit beta
Eragrostis curvula, MapMan bin assignment (PLAZA 5.0)

Identifier: 4.2.7.8.1.2
Parent bin: Amino acid metabolism > degradation > branched-chain amino acid > acyl-CoA dehydrogenase oxidation > ETF electron transfer flavoprotein heterodimer

Genes assigned to this bin (1):
- EJB05_47425
